Adenosylcobalamin biosynthesis in Natrinema salaciae

Class: Cofactor biosynthesis. Proteins placed by automatic annotation (unreviewed entries).

Sub-pathway: cob(II)yrinate a,c-diamide from sirohydrochlorin (anaerobic route)
Step 10 of 10: cobyrinate a,c-diamide synthase (glutamine-hydrolyzing) (EC 6.3.5.11). Genes: cbiA (SAMN04489841_1769, A0A1H9G4I0)
  cob(II)yrinate + 2 L-glutamine + 2 ATP + 2 H2O = cob(II)yrinate a,c diamide + 2 L-glutamate + 2 ADP + 2 phosphate + 2 H(+) [RHEA:26289]

Sub-pathway: adenosylcobalamin from cob(II)yrinate a,c-diamide
Step 7 of 7: adenosylcobinamide-GDP ribazoletransferase (EC 2.7.8.26). Genes: cobS (SAMN04489841_0107, A0A1H8Z9X0)
  alpha-ribazole 5'-phosphate + adenosylcob(III)inamide-GDP = adenosylcob(III)alamin 5'-phosphate + GMP + H(+) [RHEA:23560]
  alpha-ribazole + adenosylcob(III)inamide-GDP = adenosylcob(III)alamin + GMP + H(+) [RHEA:16049]

Not placed at a step:
Other members. Genes: cobD (SAMN04489841_0106, A0A1H8Z9X3), cobQ (SAMN04489841_0351, A0A1H9A5C8), SAMN04489841_1762 (A0A1H9G3C6), SAMN04489841_1761 (A0A1H9G4C0), SAMN04489841_1775 (A0A1H9G4P0), SAMN04489841_1774 (A0A1H9G4P6)
